One subsystem of Path2Models BMID000000141058, a genome-scale metabolic model of Burkholderia glumae (strain BGR1): 2 reactions and 2 genes.
The model assigns no subsystems; reactions are grouped by the KEGG pathway of their KEGG reaction, so a group may be only a fragment of its pathway. Arrows are two-way because the pipeline did not curate directions.

1. UDP-glucose:N-acylsphingosine D-glucosyltransferase, EC 2.4.1.80
   H(+) + UDP + beta-D-glucosyl-(1<->1)-ceramide ⇌ N-acylsphingosine + UDP-D-glucose(2-)  (intracellular)
   Genes: bglu_1g10000 or bglu_2g03670
   KEGG R01497, R06275

2. D-Glucosyl-N-acylsphingosine glucohydrolase, EC 3.2.1.45, 3.2.1.62
   H2O + beta-D-glucosyl-(1<->1)-ceramide ⇌ N-acylsphingosine + D-glucopyranose  (intracellular)
   Genes: bglu_1g10000 or bglu_2g03670
   KEGG R01498

Subsystem: Sphingolipid metabolism